N-acetylneuraminate degradation in Arthrobacter rhombi

Class: Amino-sugar metabolism. Proteins placed by automatic annotation (unreviewed entries).

Sub-pathway: D-fructose 6-phosphate from N-acetylneuraminate
Step 3 of 5: N-acylglucosamine-6-phosphate 2-epimerase (EC 5.1.3.9). Genes: nanE (FM101_03225, A0A1R4FBS7)
  an N-acyl-D-glucosamine 6-phosphate = an N-acyl-D-mannosamine 6-phosphate [RHEA:23932]
